MapMan bin: Photosynthesis > photorespiration > hydroxypyruvate reductase activities > peroxisomal hydroxypyruvate reductase (HPR1)
Species: Salvia bowleyana
Database: MapMan bin assignment (PLAZA 5.0)
Identifier: 1.3.6.1
Parent bin: Photosynthesis > photorespiration > hydroxypyruvate reductase activities

Genes assigned to this bin (3):
- SalBow1G2308
- SalBow7G0649
- SalBow7G2155
